Lrp11
Organism: Mus musculus (translated from human by orthology)
Identifier: Q8CB67
Protein name: Low-density lipoprotein receptor-related protein 11

Regulation collected from pathway and interaction resources:
- Ltf (Lactotransferrin) activates Lrp11 [EMBRACE, Fantom5, HPMR, Ramilowski2015, Wang, connectomeDB2020, iTALK; PMID 1464627, 14596620]
- Ar (Androgen receptor) regulates transcription of Lrp11 [HTRIdb; PMID 20610535]
- Foxp3 (Forkhead box protein P3) regulates transcription of Lrp11 [HTRIdb; PMID 20554955]